UDP-alpha-D-glucuronate biosynthesis in Bifidobacterium aemilianum

Class: Nucleotide-sugar biosynthesis. Proteins placed by automatic annotation (unreviewed entries).

Sub-pathway: UDP-alpha-D-glucuronate from UDP-alpha-D-glucose
Step 1 of 1: UDP-glucose 6-dehydrogenase (EC 1.1.1.22). Genes: CRD60_01150 (A0A366KB82)
  UDP-alpha-D-glucose + 2 NAD(+) + H2O = UDP-alpha-D-glucuronate + 2 NADH + 3 H(+) [RHEA:23596]
